Methane metabolism - Mycoplasma suis Illinois
KEGG pathway mss00680
Organism: Mycoplasma suis Illinois (Prokaryotes > Bacteria > Mycoplasmatota > Mycoplasma)
The steps and any description are KEGG's general ones. This genome's genes are matched to them by orthology.
Only part of this genome's gene assignments is listed here.
Class: Metabolism > Energy metabolism

[Formaldehyde assimilation, ribulose monophosphate pathway (module M00345, partly present)]
Step 1: D-Ribulose 5-phosphate + Formaldehyde => D-arabino-Hex-3-ulose 6-phosphate. Reaction R05338.
Step 2: D-arabino-Hex-3-ulose 6-phosphate => D-Fructose 6-phosphate. Reaction R05339.
Step 3: D-Fructose 6-phosphate => D-Fructose 1,6-bisphosphate. ATP + D-Fructose 6-phosphate <=> ADP + D-Fructose 1,6-bisphosphate (R00756, EC 2.7.1.11). Catalysed by 6-phosphofructokinase 1: pfk (MSU_0702).
Step 4: D-Fructose 1,6-bisphosphate <=> D-Glyceraldehyde 3-phosphate. D-Fructose 1,6-bisphosphate <=> Glycerone phosphate + D-Glyceraldehyde 3-phosphate (R01068, EC 4.1.2.13). Catalysed by fructose-bisphosphate aldolase, class II: fba (MSU_0475).

[Further reactions]
  2-Phospho-D-glycerate <=> Phosphoenolpyruvate. 2-Phospho-D-glycerate <=> Phosphoenolpyruvate + H2O (R00658, EC 4.2.1.11). Catalysed by enolase 1/2/3: eno (MSU_0703).
  2-Phospho-D-glycerate <=> 3-Phospho-D-glycerate (R01518, EC 5.4.2.12). Catalysed by 2,3-bisphosphoglycerate-independent phosphoglycerate mutase: gpmI (MSU_0072).
